Organism: Castanea mollissima
Source: PlantRegMap (part 3 of 3)

Genes with the motif in their promoter, continued:
augustus_masked-scaffold14136-abinit-gene-0.1, g16383, augustus_masked-scaffold06995-abinit-gene-0.5, augustus_masked-scaffold03362-abinit-gene-0.2, maker-scaffold01576-snap-gene-0.32, g44365, g58475, maker-scaffold09479-snap-gene-0.15, maker-scaffold00394-augustus-gene-0.35, g77236, snap_masked-scaffold03983-abinit-gene-0.15, maker-scaffold00110-augustus-gene-1.44, g68074, maker-scaffold30760-snap-gene-0.5, maker-scaffold02496-snap-gene-0.29, g5238, g28102, snap_masked-scaffold41153-abinit-gene-0.1, maker-scaffold40727-augustus-gene-0.2, g34102, maker-scaffold02131-snap-gene-0.28, g49845, g57201, g43995, g37519,
snap_masked-scaffold18818-abinit-gene-0.3, g75557, snap_masked-scaffold34484-abinit-gene-0.6, g36958, g18624, g57502, augustus_masked-scaffold05728-abinit-gene-0.5, maker-scaffold07251-augustus-gene-0.9, g30939, maker-scaffold03619-snap-gene-0.25, maker-scaffold00237-augustus-gene-0.28, g65194, g46636, g1408, g63072, augustus_masked-scaffold07367-abinit-gene-0.0, augustus_masked-scaffold08156-abinit-gene-0.4, g9326, g74083, g27271, g70879, maker-scaffold03667-snap-gene-0.16, g54832, maker-scaffold01874-snap-gene-0.31, maker-scaffold01663-augustus-gene-0.28,
g36473, maker-scaffold00823-augustus-gene-0.46, augustus_masked-scaffold31736-abinit-gene-0.0, snap_masked-scaffold01802-abinit-gene-0.18, g46243, augustus_masked-scaffold07278-abinit-gene-0.2, g67433, augustus_masked-scaffold02198-abinit-gene-0.2, g52367, g3491, g71312, g32598, maker-scaffold02463-snap-gene-0.33, g78353, g31838, g62188, g13928, g70925, maker-scaffold05754-snap-gene-0.15, g27207, augustus_masked-scaffold27886-abinit-gene-0.1, g46722, g57015, g37156, augustus_masked-scaffold00076-abinit-gene-0.19,
g7903, maker-scaffold08974-augustus-gene-0.9, g50605, g8793, maker-scaffold08431-augustus-gene-0.9, g78844, g57984, augustus_masked-scaffold07334-abinit-gene-0.0, g17626, maker-scaffold10360-snap-gene-0.13, g10274, augustus_masked-scaffold14712-abinit-gene-0.0, g78067, g76608, maker-scaffold00489-snap-gene-0.38, g76190, g60868, maker-scaffold04875-augustus-gene-0.15, maker-scaffold00076-snap-gene-0.53, g27638, g30985, maker-scaffold01856-augustus-gene-0.26, augustus_masked-scaffold04339-abinit-gene-0.2, maker-scaffold11883-augustus-gene-0.10, g43360,
g77640, augustus_masked-scaffold00134-abinit-gene-1.2, g76757, g73973, g41327, g80020, g79200, augustus_masked-scaffold15656-abinit-gene-0.0, g72425, maker-scaffold01913-snap-gene-0.22, g77231, snap_masked-scaffold01735-abinit-gene-0.23, g18743, g37910, g65674, g79171, g20468, maker-scaffold06216-snap-gene-0.14, maker-scaffold01368-snap-gene-0.32, augustus_masked-scaffold12592-abinit-gene-0.0, g79976, snap_masked-scaffold41034-abinit-gene-0.3, maker-scaffold28713-snap-gene-0.2, maker-scaffold02763-snap-gene-0.20, g26177,
g74077, maker-scaffold04470-augustus-gene-0.20, augustus_masked-scaffold01133-abinit-gene-0.3, maker-scaffold36070-augustus-gene-0.6, g17222, g61795, maker-scaffold00797-augustus-gene-0.23, maker-scaffold11640-augustus-gene-0.5, g42000, maker-scaffold11950-snap-gene-0.10, augustus_masked-scaffold07082-abinit-gene-0.0, g60146, g53799, augustus_masked-scaffold03750-abinit-gene-0.6, g65741, g75595, g9233, maker-scaffold05185-augustus-gene-0.9, augustus_masked-scaffold00870-abinit-gene-0.0, g72130, g51094, g67117, g59344, g36732, maker-scaffold01026-augustus-gene-0.30,
g15221, augustus_masked-scaffold04937-abinit-gene-0.1, g39896, g58216, g21434, g9196, maker-scaffold15230-snap-gene-0.5, g45525, g78896, g64741, g80061, g42926, maker-scaffold04049-snap-gene-0.25, g12523, augustus_masked-scaffold19447-abinit-gene-0.1, maker-scaffold15608-snap-gene-0.8, g76093, augustus_masked-scaffold05207-abinit-gene-0.0, g80232, g1507, g72250, g31812, augustus_masked-scaffold01607-abinit-gene-0.0, g77018, augustus_masked-scaffold02074-abinit-gene-0.6,
g23466, maker-scaffold00721-snap-gene-0.26, g23440, g28181, augustus_masked-scaffold25224-abinit-gene-0.0, g67880, maker-scaffold07128-augustus-gene-0.10, g62235, augustus_masked-scaffold34683-abinit-gene-0.0, g48174, g76474, g71959, g28765, maker-scaffold02228-snap-gene-0.40, g51926, g71638, maker-scaffold01441-augustus-gene-0.28, g44068, maker-scaffold01816-snap-gene-0.21, maker-scaffold02167-snap-gene-0.21, g70988, augustus_masked-scaffold05823-abinit-gene-0.0, augustus_masked-scaffold22025-abinit-gene-0.0, maker-scaffold27319-augustus-gene-0.4, g76158,
g52951, g6042, g18649, g45468, maker-scaffold03097-snap-gene-0.33, g4304, maker-scaffold06515-snap-gene-0.17, g37115, g35102, g21206, augustus_masked-scaffold00539-abinit-gene-1.5, maker-scaffold00890-augustus-gene-0.34, g54726, g78988, g75637, maker-scaffold05986-snap-gene-0.21, maker-scaffold08905-snap-gene-0.8, g10947, g16813, maker-scaffold01098-augustus-gene-0.31, maker-scaffold12015-snap-gene-0.6, augustus_masked-scaffold08626-abinit-gene-0.2, maker-scaffold00997-snap-gene-0.21, maker-scaffold04456-augustus-gene-0.10, maker-scaffold01982-augustus-gene-0.20,
g28189, maker-scaffold01929-augustus-gene-0.27, augustus_masked-scaffold07375-abinit-gene-0.2, g54790, maker-scaffold00136-snap-gene-0.36, g45203, g80016, g23951, g80090, g59944, maker-scaffold00263-augustus-gene-1.26, g76846, augustus_masked-scaffold02300-abinit-gene-0.1, g60407, g52465, g79245, g4787, maker-scaffold05785-augustus-gene-0.10, g34701, maker-scaffold00256-augustus-gene-0.32, g74710, g69212, g29670, g15483, g78204,
g71218, g49768, maker-scaffold12995-snap-gene-0.5, g51212, maker-scaffold00677-augustus-gene-0.33, g8807, g69717, maker-scaffold06835-snap-gene-0.19, g26664, snap_masked-scaffold25243-abinit-gene-0.2, g66791, g71565, maker-scaffold14352-augustus-gene-0.6, augustus_masked-scaffold00396-abinit-gene-0.8, g21781, g76792, g61732, augustus_masked-scaffold00133-abinit-gene-0.4, g1163, g65203, augustus_masked-scaffold00774-abinit-gene-0.19, g80110, g73801, g27410, maker-scaffold16039-snap-gene-0.5,
maker-scaffold00802-snap-gene-0.46, g37148, g67504, g41614, maker-scaffold08990-snap-gene-0.9, g73914, augustus_masked-scaffold07503-abinit-gene-0.3, augustus_masked-scaffold01229-abinit-gene-0.4, g76736, maker-scaffold00393-augustus-gene-1.10, snap_masked-scaffold02225-abinit-gene-0.17, g2827, g531, augustus_masked-scaffold06766-abinit-gene-0.1, g76942, g42976, g26495, snap_masked-scaffold36251-abinit-gene-0.2, g80247, g54163, maker-scaffold03849-augustus-gene-0.22, g77253, maker-scaffold01638-augustus-gene-0.33, g52052, maker-scaffold04373-augustus-gene-0.14,
g24162, maker-scaffold01202-snap-gene-0.30, maker-scaffold01371-snap-gene-0.37, g40755, maker-scaffold12904-augustus-gene-0.3, g29742, g65919, g72546, g36296, snap_masked-scaffold27637-abinit-gene-0.1, g49018, maker-scaffold02054-augustus-gene-0.26, augustus_masked-scaffold00980-abinit-gene-0.8, g57126, g65592, g67892, g48648, augustus_masked-scaffold07060-abinit-gene-0.5, maker-scaffold31574-snap-gene-0.3, g18683, g35175, g14280, g40396, maker-scaffold21322-augustus-gene-0.3, g65001,
augustus_masked-scaffold02527-abinit-gene-0.2, g52536, g37199, maker-scaffold01663-augustus-gene-0.31, g57729, maker-scaffold28501-augustus-gene-0.2, g13319, g24617, augustus_masked-scaffold14610-abinit-gene-0.0, g74401, g49487, g48206, maker-scaffold11793-augustus-gene-0.6, maker-scaffold01206-snap-gene-0.26, g10298, maker-scaffold01375-snap-gene-0.41, g70224, maker-scaffold00880-snap-gene-0.43, g21339, g48173, maker-scaffold02865-augustus-gene-0.22, g56166, g22905, g77856, maker-scaffold00239-augustus-gene-0.40,
g72970, g33075, g66750, g22889, g55087, g7987, g76078, maker-scaffold20138-snap-gene-0.5, maker-scaffold04277-augustus-gene-0.8, g60293, g2921, g6334, maker-scaffold00404-augustus-gene-0.32, maker-scaffold22041-augustus-gene-0.1, snap_masked-scaffold09854-abinit-gene-0.4, g19394, g61782, maker-scaffold08931-snap-gene-0.10, g16541, g60864, augustus_masked-scaffold00894-abinit-gene-0.4, g18989, maker-scaffold06544-augustus-gene-0.15, g47282, snap_masked-scaffold04231-abinit-gene-0.21,
g41379, g74716, g18868, maker-scaffold13347-snap-gene-0.3, g61061, augustus_masked-scaffold22765-abinit-gene-0.0, maker-scaffold04391-snap-gene-0.17, snap_masked-scaffold02422-abinit-gene-0.18, g43457, g60770, g70198, g75738, g79997, augustus_masked-scaffold02092-abinit-gene-0.14, g79244, g61377, g41930, g18819, snap_masked-scaffold00172-abinit-gene-1.21, g47349, g62942, g48454, augustus_masked-scaffold38799-abinit-gene-0.0, augustus_masked-scaffold06509-abinit-gene-0.3, g40147,
g72109, maker-scaffold00006-snap-gene-1.56, g76659, g43270, g70312, g78979, maker-scaffold04676-augustus-gene-0.13, maker-scaffold03025-augustus-gene-0.16, maker-scaffold00207-snap-gene-0.26, g2679, snap_masked-scaffold10379-abinit-gene-0.3, maker-scaffold00775-augustus-gene-0.34, maker-scaffold02303-augustus-gene-0.25, g48495, augustus_masked-scaffold02965-abinit-gene-0.4, g65159, maker-scaffold02154-augustus-gene-0.21, g2727, maker-scaffold07358-augustus-gene-0.16, g11771, g51623, g60823, g5343, g79085, augustus_masked-scaffold01833-abinit-gene-0.1,
g30537, g78867, snap_masked-scaffold36678-abinit-gene-0.2, maker-scaffold04980-augustus-gene-0.6, maker-scaffold11271-snap-gene-0.24, g33976, g56337, maker-scaffold02779-augustus-gene-0.16, g29971, g33924, g78641, g30474, g57503, maker-scaffold00931-snap-gene-0.47, augustus_masked-scaffold06888-abinit-gene-0.2, g75203, g78338, g71270, snap_masked-scaffold13253-abinit-gene-0.5, g47287, augustus_masked-scaffold34793-abinit-gene-0.0, g52361, g75006, g74134, maker-scaffold02408-snap-gene-0.28,
g6532, snap_masked-scaffold40921-abinit-gene-0.5, maker-scaffold04269-augustus-gene-0.23, snap_masked-scaffold22331-abinit-gene-0.5, snap_masked-scaffold01200-abinit-gene-0.19, g71124, g11830, g37396, g12302, maker-scaffold08386-augustus-gene-0.7, g57257, snap_masked-scaffold26012-abinit-gene-0.1, g30992, g20603, g62674, g76897, snap_masked-scaffold00116-abinit-gene-0.26, maker-scaffold04098-augustus-gene-0.14, augustus_masked-scaffold05343-abinit-gene-0.5, g74754, g42320, g41841, g46352, g74635, g5617,
g62292, g79291, g79824, g59318, g56329, maker-scaffold10184-snap-gene-0.10, snap_masked-scaffold00820-abinit-gene-0.17, maker-scaffold25617-snap-gene-0.4, g19573, maker-scaffold03056-snap-gene-0.15, maker-scaffold03643-augustus-gene-0.22, g78683, augustus_masked-scaffold19815-abinit-gene-0.0, g34203, g16152, maker-scaffold12040-snap-gene-0.9, maker-scaffold00483-augustus-gene-0.30, maker-scaffold15698-snap-gene-0.0, augustus_masked-scaffold00697-abinit-gene-0.3, g8061, g41689, g14702, g17119, maker-scaffold06494-snap-gene-0.10, g10074,
g47935, augustus_masked-scaffold03405-abinit-gene-0.3, g17137, maker-scaffold00325-snap-gene-0.42, g29738, g62396, g54270, augustus_masked-scaffold00326-abinit-gene-0.10, g78631, maker-scaffold01527-augustus-gene-0.27, maker-scaffold01972-augustus-gene-0.27, g46285, g80073, augustus_masked-scaffold04287-abinit-gene-0.3, augustus_masked-scaffold05591-abinit-gene-0.5, g41735, g55298, g53006, g68176, g60858, g75431, g51285, augustus_masked-scaffold35187-abinit-gene-0.1, g79139, augustus_masked-scaffold00110-abinit-gene-1.10,
g2799, g29111, augustus_masked-scaffold38177-abinit-gene-0.0, g77660, g17623, g69618, g44581, maker-scaffold06816-augustus-gene-0.7, g3588, g21028, g65955, maker-scaffold09780-augustus-gene-0.8, g48762, augustus_masked-scaffold39258-abinit-gene-0.0, g8178, g39798, g9421, maker-scaffold00814-snap-gene-0.39, augustus_masked-scaffold11891-abinit-gene-0.0, augustus_masked-scaffold00019-abinit-gene-1.8, maker-scaffold02589-augustus-gene-0.12, g6950, g2279, g24278, g34949,
g3940, g7005, g58874, g6337, maker-scaffold09312-snap-gene-0.15, g41756, maker-scaffold01413-snap-gene-0.32, g61025, maker-scaffold05004-snap-gene-0.13, g23622, g77328, snap_masked-scaffold01953-abinit-gene-0.15, augustus_masked-scaffold05993-abinit-gene-0.1, g44540, g47047, augustus_masked-scaffold07761-abinit-gene-0.2, g38198, g69337, g46973, augustus_masked-scaffold38288-abinit-gene-0.0, maker-scaffold06447-snap-gene-0.16, g64864, maker-scaffold00202-snap-gene-1.22, g78089, maker-scaffold02256-snap-gene-0.33,
maker-scaffold02537-augustus-gene-0.11, g32714, g59279, augustus_masked-scaffold01840-abinit-gene-0.12, augustus_masked-scaffold00206-abinit-gene-0.16, g44680, maker-scaffold13117-snap-gene-0.10, g62685, g44083, maker-scaffold16728-snap-gene-0.3, g72430, g29183, maker-scaffold03361-augustus-gene-0.16, g18176, maker-scaffold00406-snap-gene-0.46, augustus_masked-scaffold09597-abinit-gene-0.0, augustus_masked-scaffold02163-abinit-gene-0.3, g6557, augustus_masked-scaffold00381-abinit-gene-0.2, g71371, g21039, snap_masked-scaffold33033-abinit-gene-0.2, g69918, maker-scaffold05921-augustus-gene-0.11, g33757,
snap_masked-scaffold02395-abinit-gene-0.24, maker-scaffold11231-snap-gene-0.2, augustus_masked-scaffold10047-abinit-gene-0.0, maker-scaffold02509-snap-gene-0.22, maker-scaffold10801-snap-gene-0.8, g78425, maker-scaffold22718-snap-gene-0.7, maker-scaffold09832-snap-gene-0.7, g55291, augustus_masked-scaffold00501-abinit-gene-0.3, maker-scaffold27485-augustus-gene-0.4, g58507, g56515, g76371, g55807, snap_masked-scaffold40774-abinit-gene-0.2, g80224, g69261, maker-scaffold04042-augustus-gene-0.14, g59007, maker-scaffold04205-augustus-gene-0.14, augustus_masked-scaffold05393-abinit-gene-0.0, augustus_masked-scaffold00664-abinit-gene-0.3, g79764, g21549,
augustus_masked-scaffold05952-abinit-gene-0.1, g21247, g17710, g40524, g40706, augustus_masked-scaffold10699-abinit-gene-0.1, augustus_masked-scaffold00149-abinit-gene-0.7, maker-scaffold01812-snap-gene-0.40, g74078, maker-scaffold03602-snap-gene-0.19, g27587, g2509, maker-scaffold05361-augustus-gene-0.17, maker-scaffold02845-snap-gene-0.36, maker-scaffold02372-snap-gene-0.43, g72992, g78821, g57227, g43884, maker-scaffold01637-augustus-gene-0.33, augustus_masked-scaffold13654-abinit-gene-0.0, g69815, g75432, g75049, maker-scaffold00050-augustus-gene-1.58,
g66172, maker-scaffold14811-augustus-gene-0.4, maker-scaffold00768-augustus-gene-0.39, maker-scaffold06310-augustus-gene-0.11, augustus_masked-scaffold30721-abinit-gene-0.1, g5276, g70327, g9270, g59160, g64660, g56995, augustus_masked-scaffold13889-abinit-gene-0.2, maker-scaffold01211-snap-gene-0.35, g12192, maker-scaffold01223-augustus-gene-0.29, augustus_masked-scaffold06041-abinit-gene-0.0, maker-scaffold03834-snap-gene-0.16, g74071, augustus_masked-scaffold00435-abinit-gene-1.3, maker-scaffold14774-augustus-gene-0.4, g49154, g4444, snap_masked-scaffold01559-abinit-gene-0.21, maker-scaffold00259-snap-gene-0.40, g80166,
g73804, g70973, g21724, g24452, g41378, augustus_masked-scaffold00491-abinit-gene-0.10, g59088, augustus_masked-scaffold03834-abinit-gene-0.0, g9069, g80080, g63518, g76329, maker-scaffold15613-snap-gene-0.6, g60532, g79234, g14399, g16467, g12117, g46579, g20335, g77740, g79392, g18536, g68413, g56896,
g4001, maker-scaffold02563-augustus-gene-0.14, g43476, g79650, snap_masked-scaffold01447-abinit-gene-0.18, g16693, g73042, g23673, g29355, g76926, g35403, augustus_masked-scaffold07329-abinit-gene-0.5, g70343, g80344, augustus_masked-scaffold31283-abinit-gene-0.0, g54202, g5632, g41856, snap_masked-scaffold14210-abinit-gene-0.9, g61847, g79124, g55175, g42322, snap_masked-scaffold13134-abinit-gene-0.3, g39601,
g25904, g42013, maker-scaffold04388-snap-gene-0.19, maker-scaffold01463-snap-gene-0.37, g27368, g63787, augustus_masked-scaffold16217-abinit-gene-0.3, g47834, g58189, g35978, g64973, g59998, g75141, g2907, g76208, g14189, g38877, g38665, g77844, maker-scaffold03300-snap-gene-0.26, maker-scaffold00004-augustus-gene-2.31, g72215, g62745, maker-scaffold07974-augustus-gene-0.6, g78076,
g69321, g58820, augustus_masked-scaffold00872-abinit-gene-0.9, g68787, g77094, augustus_masked-scaffold33831-abinit-gene-0.1, snap_masked-scaffold06008-abinit-gene-0.9, g68538, g79181, g66629, g21625, g78267, g47770, g74947, g73056, g15480, g3574, g46328, g9299, augustus_masked-scaffold01457-abinit-gene-0.4, g43376, g37485, g76261, g30836, g35427,
g55908, snap_masked-scaffold10769-abinit-gene-0.5, g43644, g1721, g19926, g30286, g4588, g53389, g71728, g17469, g31070, g39205, g30157, g40240, g78583, g1528, g56966, g7252, g70278, augustus_masked-scaffold04346-abinit-gene-0.9, g25832, snap_masked-scaffold09860-abinit-gene-0.8, g44306, augustus_masked-scaffold00230-abinit-gene-0.11, augustus_masked-scaffold01008-abinit-gene-0.0,
g7615, augustus_masked-scaffold03775-abinit-gene-0.2, g13564, augustus_masked-scaffold07152-abinit-gene-0.3, g68783, maker-scaffold04231-snap-gene-0.31, augustus_masked-scaffold01143-abinit-gene-0.3, maker-scaffold00046-augustus-gene-1.28, g72158, maker-scaffold28847-snap-gene-0.3, g39941, g43998, g33906, augustus_masked-scaffold09184-abinit-gene-0.3, maker-scaffold02890-augustus-gene-0.17, g20415, g25216, augustus_masked-scaffold26754-abinit-gene-0.0, maker-scaffold04286-augustus-gene-0.19, maker-scaffold00306-augustus-gene-0.16, g36559, g71705, maker-scaffold01397-augustus-gene-0.41, g67442, g18002,
g64854, g12142, g78377, maker-scaffold06055-snap-gene-0.18, g39731, g75827, augustus_masked-scaffold18638-abinit-gene-0.0, g76416, augustus_masked-scaffold06564-abinit-gene-0.0, g49441, g6274, g33026, g32953, g79183, maker-scaffold00198-augustus-gene-1.25, g66004, maker-scaffold35620-snap-gene-0.4, g62160, g75522, augustus_masked-scaffold12518-abinit-gene-0.1, g57547, augustus_masked-scaffold11996-abinit-gene-0.1, maker-scaffold30594-snap-gene-0.5, g41110, g45240,
g48324, augustus_masked-scaffold10654-abinit-gene-0.0, maker-scaffold00213-snap-gene-0.44, g7516, maker-scaffold00469-snap-gene-0.42, g75855, maker-scaffold01628-augustus-gene-0.26, augustus_masked-scaffold03290-abinit-gene-0.0, augustus_masked-scaffold01939-abinit-gene-0.7, g19218, g2090, g7155, snap_masked-scaffold35378-abinit-gene-0.3, g74549, maker-scaffold12052-augustus-gene-0.5, g35079, maker-scaffold00232-augustus-gene-1.25, g63222, maker-scaffold00615-augustus-gene-0.46, maker-scaffold00980-snap-gene-0.42, maker-scaffold04794-snap-gene-0.16, augustus_masked-scaffold05993-abinit-gene-0.3, g10665, maker-scaffold04441-snap-gene-0.17, snap_masked-scaffold00258-abinit-gene-0.39,
g70117, g2845, g8306, g32586, g62518, g34617, maker-scaffold05361-augustus-gene-0.16, g45319, g19095, maker-scaffold00583-augustus-gene-0.31, g56648, maker-scaffold00130-snap-gene-1.30, g43983, g78520, g39788, g25986, g7975, g36997, g78077, g56184, g9474, maker-scaffold00961-snap-gene-0.29, augustus_masked-scaffold25777-abinit-gene-0.0, maker-scaffold00640-augustus-gene-0.46, augustus_masked-scaffold20199-abinit-gene-0.0,
g77030, maker-scaffold05863-augustus-gene-0.15, g22451, augustus_masked-scaffold14910-abinit-gene-0.1, g10422, augustus_masked-scaffold31694-abinit-gene-0.1, maker-scaffold16687-augustus-gene-0.5, g44639, g56253, g59931, maker-scaffold05514-augustus-gene-0.23, maker-scaffold11278-snap-gene-0.7, g27965, g42848, maker-scaffold01307-augustus-gene-0.31, g36579, g6773, augustus_masked-scaffold01148-abinit-gene-0.10, maker-scaffold00409-snap-gene-0.40, maker-scaffold11678-snap-gene-0.11, g23073, maker-scaffold00163-augustus-gene-1.30, g5866, maker-scaffold21657-augustus-gene-0.3, maker-scaffold01009-augustus-gene-0.43,
g75700, g40075, snap_masked-scaffold14395-abinit-gene-0.3, maker-scaffold00678-snap-gene-0.24, g8710, g45160, augustus_masked-scaffold02960-abinit-gene-0.1, g21430, maker-scaffold02397-snap-gene-0.31, g52054, g70546, g16760, g24651, maker-scaffold00476-augustus-gene-0.38, g13645, maker-scaffold04308-augustus-gene-0.16, maker-scaffold05494-snap-gene-0.11, g37103, g60997, maker-scaffold05789-snap-gene-0.17, g36551, g64453, maker-scaffold07292-snap-gene-0.4, snap_masked-scaffold04617-abinit-gene-0.16, g71982,
maker-scaffold00384-snap-gene-0.36, maker-scaffold06391-snap-gene-0.15, g11323, snap_masked-scaffold01307-abinit-gene-0.16, g73027, maker-scaffold10362-augustus-gene-0.3, g16584, g1822, maker-scaffold00491-augustus-gene-1.12, g69066, snap_masked-scaffold27242-abinit-gene-0.1, g58665, maker-scaffold05219-snap-gene-0.17, g21733, g67048, g18652, g13218, g50811, maker-scaffold01320-augustus-gene-0.38, g54878, snap_masked-scaffold00711-abinit-gene-0.25, augustus_masked-scaffold02110-abinit-gene-0.0, maker-scaffold05742-augustus-gene-0.8, maker-scaffold00325-snap-gene-1.26, augustus_masked-scaffold02273-abinit-gene-0.7,
g73949, g28122, g3631, g44920, g11880, g37730, g10077, maker-scaffold10102-snap-gene-0.9, g8508, augustus_masked-scaffold02569-abinit-gene-0.5, g80260, augustus_masked-scaffold04091-abinit-gene-0.1, g58652, augustus_masked-scaffold02407-abinit-gene-0.14, g5394, g24349, augustus_masked-scaffold03258-abinit-gene-0.4, maker-scaffold04746-snap-gene-0.22, g21239, g54429, g6971, g54594, g51097, g70054, g32513,
g68967, g37789, snap_masked-scaffold04630-abinit-gene-0.10, g12310, g53155, g39110, maker-scaffold00364-snap-gene-1.14, g80031, g59801, g54794, g22888, g41617, g43723, g15708, g77338, g76250, augustus_masked-scaffold26385-abinit-gene-0.0, maker-scaffold05312-augustus-gene-0.11, g8690, g78617, maker-scaffold01184-snap-gene-0.31, g67294, augustus_masked-scaffold03112-abinit-gene-0.0, g27967, g42869,
g52856, augustus_masked-scaffold38449-abinit-gene-0.0, g6238, maker-scaffold06192-snap-gene-0.11, maker-scaffold03942-augustus-gene-0.11, g75510, g51171, g22994, g6924, g20379, maker-scaffold18334-snap-gene-0.5, g33196, g60721, g75414, maker-scaffold00455-snap-gene-1.8, maker-scaffold02135-augustus-gene-0.28, maker-scaffold01703-snap-gene-0.41, maker-scaffold00096-snap-gene-1.48, g69816, g16843, g20213, g48287, g70545, g15064, g64695,
g29831, g30792, augustus_masked-scaffold05630-abinit-gene-0.0, g62819, augustus_masked-scaffold33156-abinit-gene-0.1, maker-scaffold00359-snap-gene-1.13, g22840, augustus_masked-scaffold40359-abinit-gene-0.0, g1221, g70228, g40931, g69958, maker-scaffold00837-snap-gene-0.55, augustus_masked-scaffold00813-abinit-gene-0.13, snap_masked-scaffold06697-abinit-gene-0.8, maker-scaffold04020-augustus-gene-0.25, maker-scaffold07020-snap-gene-0.8, snap_masked-scaffold02329-abinit-gene-0.10, g30979, g36096, maker-scaffold00657-snap-gene-0.38, g79845, g79036, augustus_masked-scaffold11550-abinit-gene-0.1, g9433,
g41757, g53850, augustus_masked-scaffold07436-abinit-gene-0.1, g6838, snap_masked-scaffold39770-abinit-gene-0.5, g13993, maker-scaffold01615-snap-gene-0.46, g64246, maker-scaffold17120-snap-gene-0.4, augustus_masked-scaffold13287-abinit-gene-0.1, g55601, maker-scaffold04269-augustus-gene-0.26, g53171, g39795, g42695, maker-scaffold08083-snap-gene-0.5, g1220, snap_masked-scaffold05046-abinit-gene-0.7, g69110, g60364, g34873, g48038, maker-scaffold06980-snap-gene-0.7, maker-scaffold18312-snap-gene-0.6, g1097,
g61975, g9180, g15408, maker-scaffold12770-snap-gene-0.7, maker-scaffold04885-augustus-gene-0.16, maker-scaffold08276-snap-gene-0.20, g38862, g21482, g4002, g43913, maker-scaffold18994-augustus-gene-0.2, g75037, g60739, maker-scaffold00895-augustus-gene-0.32, maker-scaffold00407-augustus-gene-1.23, g31015, g59453, g29672, maker-scaffold02941-snap-gene-0.19, g73820, g79076, g5372, maker-scaffold24161-augustus-gene-0.4, g77068, augustus_masked-scaffold26934-abinit-gene-0.0,
maker-scaffold05834-augustus-gene-0.19, maker-scaffold10935-augustus-gene-0.8, maker-scaffold35420-snap-gene-0.1, g31756, g66304, maker-scaffold08240-augustus-gene-0.10, g8198, g8676, augustus_masked-scaffold03164-abinit-gene-0.5, g48625, maker-scaffold22420-augustus-gene-0.2, maker-scaffold01744-snap-gene-0.38, g37505, augustus_masked-scaffold03557-abinit-gene-0.3, maker-scaffold12336-augustus-gene-0.8, g54858, augustus_masked-scaffold25744-abinit-gene-0.0, g30465, maker-scaffold10805-snap-gene-0.10, g48388, g50108, g19850, g19563, g11932, augustus_masked-scaffold24624-abinit-gene-0.0,
g43039, g17931, g54450, g39585, augustus_masked-scaffold00922-abinit-gene-0.6, maker-scaffold00352-augustus-gene-0.35, g29159, g11672, g18664, g10193, snap_masked-scaffold08952-abinit-gene-0.5, g49644, g13248, maker-scaffold03443-augustus-gene-0.17, maker-scaffold02893-snap-gene-0.47, augustus_masked-scaffold25895-abinit-gene-0.0, augustus_masked-scaffold05002-abinit-gene-0.2, g80185, g55685, maker-scaffold15019-augustus-gene-0.7, g22006, g80269, maker-scaffold00240-augustus-gene-1.25, g77107, g77299,
augustus_masked-scaffold04241-abinit-gene-0.6, g45334, augustus_masked-scaffold03152-abinit-gene-0.1, maker-scaffold01980-snap-gene-0.38, g57724, g29473, g65189, maker-scaffold03191-snap-gene-0.20, g71243, g21570, g80241, g37534, g70628, maker-scaffold00586-snap-gene-0.48, g53924, g19117, g65813, g77031, maker-scaffold12382-augustus-gene-0.4, g24208, g62938, g62590, g16747, maker-scaffold01191-augustus-gene-0.45, g21669,
g35539, g30227, maker-scaffold00263-augustus-gene-0.31, g16761, g16078, g68113, maker-scaffold00467-snap-gene-0.37, g20615, g20183, g28155, g46429, g79218, g1836, maker-scaffold03500-augustus-gene-0.23, g996, g2122, g67714, g63186, g36692, maker-scaffold18979-snap-gene-0.4, g63286, maker-scaffold02149-snap-gene-0.34, g77082, g18609, g4191,
snap_masked-scaffold25394-abinit-gene-0.4, g56851, g75850, g59230, g5104, g23683, augustus_masked-scaffold39784-abinit-gene-0.1, maker-scaffold01718-snap-gene-0.38, maker-scaffold03463-augustus-gene-0.16, augustus_masked-scaffold01349-abinit-gene-0.6, g79710, g61504, g19863, augustus_masked-scaffold01835-abinit-gene-0.4, g11395, g65966, g49900, g38002, g52217, maker-scaffold07571-snap-gene-0.11, augustus_masked-scaffold06416-abinit-gene-0.3, augustus_masked-scaffold29093-abinit-gene-0.0, maker-scaffold00410-snap-gene-0.54, g74107, g64193,
g19416, g2157, g50145, g33210, g79029, maker-scaffold14287-snap-gene-0.7, maker-scaffold12546-augustus-gene-0.10, snap_masked-scaffold31522-abinit-gene-0.3, maker-scaffold07840-snap-gene-0.12, g17803, augustus_masked-scaffold41024-abinit-gene-0.1, augustus_masked-scaffold01903-abinit-gene-0.2, maker-scaffold01346-snap-gene-0.33, augustus_masked-scaffold40360-abinit-gene-0.1, g27992, g54085, g17219, g12546, augustus_masked-scaffold40753-abinit-gene-0.0, augustus_masked-scaffold00766-abinit-gene-0.13, maker-scaffold00209-snap-gene-1.34, g42361, g42275, maker-scaffold03541-augustus-gene-0.16, g40647,
g45995, maker-scaffold01245-snap-gene-0.39, g80128, maker-scaffold01829-augustus-gene-0.23, g70904, g73413, maker-scaffold25410-augustus-gene-0.3, maker-scaffold05458-augustus-gene-0.14, g30542, maker-scaffold10824-augustus-gene-0.13, g44912, maker-scaffold01366-snap-gene-0.29, g72948, g51247, g15955, augustus_masked-scaffold07642-abinit-gene-0.2, maker-scaffold03439-augustus-gene-0.15, g71019, g1866, snap_masked-scaffold40299-abinit-gene-0.2, g26007, maker-scaffold00361-augustus-gene-0.20

Regulon: augustus_masked-scaffold04597-abinit-gene-0.0 targets
